Exopolysaccharide biosynthesis - Prodigiosinella aquatilis
KEGG pathway prod00543
Organism: Prodigiosinella aquatilis (Prokaryotes > Bacteria > Enterobacteria > Prodigiosinella)
The steps and any description are KEGG's general ones. This genome's genes are matched to them by orthology.
Class: Metabolism > Glycan biosynthesis and metabolism

[Genes]
  cysE (PCO85_00385): serine O-acetyltransferase [K00640; EC 2.3.1.30]
  wecA (PCO85_21655): UDP-N-acetylglucosamine--undecaprenyl-phosphate N-acetylglucosaminephosphotransferase [K02851; EC 2.7.8.33, 2.7.8.35]
  wecG (PCO85_21610): lipopolysaccharide N-acetylmannosaminouronosyltransferase [K02852; EC 2.4.1.180]
  PCO85_15525: undecaprenyl-phosphate glucose phosphotransferase [K03606; EC 2.7.8.31]
  PCO85_21620: TDP-N-acetylfucosamine:lipid II N-acetylfucosaminyltransferase [K12582; EC 2.4.1.325]
